Glycolysis / Gluconeogenesis - Paraburkholderia ginsengisoli
KEGG pathway pgis00010
Organism: Paraburkholderia ginsengisoli (Prokaryotes > Bacteria > Betaproteobacteria > Paraburkholderia)
Genes are placed on KEGG's reference pathway by orthology. The organism may not use every step.
Class: Metabolism > Carbohydrate metabolism

Glycolysis is the process of converting glucose into pyruvate and generating small amounts of ATP (energy) and NADH (reducing power). It is a central pathway that produces important precursor metabolites: six-carbon compounds of glucose-6P and fructose-6P and three-carbon compounds of glycerone-P, glyceraldehyde-3P, glycerate-3P, phosphoenolpyruvate, and pyruvate. Acetyl-CoA, another important precursor metabolite, is produced by oxidative decarboxylation of pyruvate. When the enzyme genes of this pathway are examined in completely sequenced genomes, the reaction steps of three-carbon compounds from glycerone-P to pyruvate form a conserved core module, which is found in almost all organisms and which sometimes contains operon structures in bacterial genomes. Gluconeogenesis is a synthesis pathway of glucose from noncarbohydrate precursors. It is essentially a reversal of glycolysis with minor variations of alternative paths.

Gluconeogenesis, oxaloacetate => fructose-6P (module M00003, complete in this genome):
(1) Oxaloacetate => Phosphoenolpyruvate. GTP + Oxaloacetate <=> GDP + Phosphoenolpyruvate + CO2 (R00431, EC 4.1.1.32). Catalysed by phosphoenolpyruvate carboxykinase (GTP): I6I06_11180. Alternatively: ITP + Oxaloacetate <=> IDP + Phosphoenolpyruvate + CO2 (R00726, EC 4.1.1.32). Catalysed by phosphoenolpyruvate carboxykinase (GTP): I6I06_11180.
(2) Phosphoenolpyruvate <=> 2-Phospho-D-glycerate. 2-Phospho-D-glycerate <=> Phosphoenolpyruvate + H2O (R00658, EC 4.2.1.11). Catalysed by enolase 1/2/3: eno (I6I06_01725).
(3) 2-Phospho-D-glycerate <=> 3-Phospho-D-glycerate (R01518, EC 5.4.2.11). Catalysed by 2,3-bisphosphoglycerate-dependent phosphoglycerate mutase: gpmA (I6I06_10045); 2,3-bisphosphoglycerate-dependent phosphoglycerate mutase: I6I06_14665.
(4) 3-Phospho-D-glycerate <=> 3-Phospho-D-glyceroyl phosphate. ATP + 3-Phospho-D-glycerate <=> ADP + 3-Phospho-D-glyceroyl phosphate (R01512, EC 2.7.2.3). Catalysed by phosphoglycerate kinase: I6I06_15025.
(5) 3-Phospho-D-glyceroyl phosphate <=> D-Glyceraldehyde 3-phosphate. D-Glyceraldehyde 3-phosphate + Orthophosphate + NAD+ <=> 3-Phospho-D-glyceroyl phosphate + NADH + H+ (R01061, EC 1.2.1.12). Catalysed by glyceraldehyde 3-phosphate dehydrogenase (phosphorylating): gap (I6I06_14475).
(6) D-Glyceraldehyde 3-phosphate <=> Glycerone phosphate (R01015, EC 5.3.1.1). Catalysed by triosephosphate isomerase (TIM): I6I06_06800.
(7) Glycerone phosphate + D-Glyceraldehyde 3-phosphate <=> D-Fructose 1,6-bisphosphate. D-Fructose 1,6-bisphosphate <=> Glycerone phosphate + D-Glyceraldehyde 3-phosphate (R01068, EC 4.1.2.13). Catalysed by fructose-bisphosphate aldolase, class I: I6I06_22980; fructose-bisphosphate aldolase, class II: I6I06_15035, I6I06_22515.
(8) D-Fructose 1,6-bisphosphate => D-Fructose 6-phosphate. D-Fructose 1,6-bisphosphate + H2O <=> D-Fructose 6-phosphate + Orthophosphate (R00762, EC 3.1.3.11). Catalysed by fructose-1,6-bisphosphatase I / sedoheptulose-1,7-bisphosphatase: I6I06_22530; fructose-1,6-bisphosphatase I: I6I06_16190.

Pyruvate oxidation, pyruvate => acetyl-CoA (module M00307, complete in this genome):
(1) Pyruvate + Thiamin diphosphate => 2-(alpha-Hydroxyethyl)thiamine diphosphate. Pyruvate + Thiamin diphosphate <=> 2-(alpha-Hydroxyethyl)thiamine diphosphate + CO2 (R00014, EC 1.2.4.1). Catalysed by pyruvate dehydrogenase E1 component: aceE (I6I06_01565), mdeB (I6I06_11385).
(2) 2-(alpha-Hydroxyethyl)thiamine diphosphate + Enzyme N6-(lipoyl)lysine <=> [Dihydrolipoyllysine-residue acetyltransferase] S-acetyldihydrolipoyllysine + Thiamin diphosphate (R03270, EC 1.2.4.1). Catalysed by pyruvate dehydrogenase E1 component: aceE, mdeB.
(3) [Dihydrolipoyllysine-residue acetyltransferase] S-acetyldihydrolipoyllysine <=> Acetyl-CoA + Enzyme N6-(dihydrolipoyl)lysine. Acetyl-CoA + Enzyme N6-(dihydrolipoyl)lysine <=> CoA + [Dihydrolipoyllysine-residue acetyltransferase] S-acetyldihydrolipoyllysine (R02569, EC 2.3.1.12). Catalysed by pyruvate dehydrogenase E2 component (dihydrolipoyllysine-residue acetyltransferase): aceF (I6I06_01570).
* Alternative to steps 1-3: Pyruvate => Acetyl-CoA. Pyruvate + CoA + NAD+ <=> Acetyl-CoA + CO2 + NADH + H+ (R00209, EC 1.2.1.104). Catalysed by pyruvate dehydrogenase E1 component: aceE, mdeB; dihydrolipoyl dehydrogenase: lpdA (I6I06_01575), lpdA (I6I06_05605); pyruvate dehydrogenase E2 component (dihydrolipoyllysine-residue acetyltransferase): aceF.
(4) Enzyme N6-(dihydrolipoyl)lysine <=> Enzyme N6-(lipoyl)lysine. Enzyme N6-(dihydrolipoyl)lysine + NAD+ <=> Enzyme N6-(lipoyl)lysine + NADH + H+ (R07618, EC 1.8.1.4). Catalysed by dihydrolipoyl dehydrogenase: lpdA.

Glycolysis (Embden-Meyerhof pathway), glucose => pyruvate (module M00001, partly present):
(1) alpha-D-Glucose => alpha-D-Glucose 6-phosphate. ATP + alpha-D-Glucose <=> ADP + alpha-D-Glucose 6-phosphate (R01786, EC 2.7.1.2). Catalysed by glucokinase: I6I06_07915. Alternatively: Polyphosphate + alpha-D-Glucose <=> Polyphosphate + alpha-D-Glucose 6-phosphate (R02189, EC 2.7.1.63). Catalysed by polyphosphate glucokinase: I6I06_27670.
(2) alpha-D-Glucose 6-phosphate <=> D-Fructose 6-phosphate (R13199, EC 5.3.1.9). Catalysed by glucose-6-phosphate isomerase: pgi (I6I06_04430).
(3) D-Fructose 6-phosphate => D-Fructose 1,6-bisphosphate. Reaction R00756 or R05805. No gene is listed for this step.
(4) D-Fructose 1,6-bisphosphate <=> Glycerone phosphate + D-Glyceraldehyde 3-phosphate. Reaction R01068 (I6I06_22980, I6I06_15035, I6I06_22515), as in step 7 of module M00003.
(5) Glycerone phosphate <=> D-Glyceraldehyde 3-phosphate. Reaction R01015 (I6I06_06800), as in step 6 of module M00003.
(6) D-Glyceraldehyde 3-phosphate <=> 3-Phospho-D-glyceroyl phosphate. Reaction R01061 (gap), as in step 5 of module M00003.
(7) 3-Phospho-D-glyceroyl phosphate <=> 3-Phospho-D-glycerate. Reaction R01512 (I6I06_15025), as in step 4 of module M00003.
(8) 3-Phospho-D-glycerate <=> 2-Phospho-D-glycerate. Reaction R01518 (gpmA, I6I06_14665), as in step 3 of module M00003.
(9) 2-Phospho-D-glycerate <=> Phosphoenolpyruvate. Reaction R00658 (eno), as in step 2 of module M00003.
(10) Phosphoenolpyruvate => Pyruvate. ATP + Pyruvate <=> ADP + Phosphoenolpyruvate (R00200, EC 2.7.1.40). Catalysed by pyruvate kinase: pyk (I6I06_15030).

Further reactions:
* alpha-D-Glucose <=> beta-D-Glucose (R01602, EC 5.1.3.3). Catalysed by aldose 1-epimerase: I6I06_10770, I6I06_14410, I6I06_17750.
* beta-D-Glucose => beta-D-Glucose 6-phosphate. ATP + beta-D-Glucose <=> ADP + beta-D-Glucose 6-phosphate (R01600, EC 2.7.1.2). Catalysed by glucokinase: I6I06_07915.
* beta-D-Glucose => beta-D-Glucose 6-phosphate. Polyphosphate + beta-D-Glucose <=> Polyphosphate + beta-D-Glucose 6-phosphate (R02187, EC 2.7.1.63). Catalysed by polyphosphate glucokinase: I6I06_27670.
* alpha-D-Glucose 6-phosphate <=> beta-D-Glucose 6-phosphate (R02739, EC 5.3.1.9). Catalysed by glucose-6-phosphate isomerase: pgi.
* alpha-D-Glucose 6-phosphate <=> beta-D-Fructose 6-phosphate (R02740, EC 5.3.1.9). Catalysed by glucose-6-phosphate isomerase: pgi.
* Pyruvate <=> Phosphoenolpyruvate. ATP + Pyruvate + H2O <=> AMP + Phosphoenolpyruvate + Orthophosphate (R00199, EC 2.7.9.2). Catalysed by pyruvate, water dikinase: ppsA (I6I06_02930).
* Acetate => Acetyl-CoA. ATP + Acetate + CoA <=> AMP + Diphosphate + Acetyl-CoA (R00235, EC 6.2.1.1). Catalysed by acetyl-CoA synthetase: I6I06_01040, acs (I6I06_06355), I6I06_24130, acs (I6I06_24660).
* Acetaldehyde <=> Acetate. Acetaldehyde + NAD+ + H2O <=> Acetate + NADH + H+ (R00710, EC 1.2.1.3). Catalysed by aldehyde dehydrogenase (NAD+): I6I06_07635, I6I06_18545, I6I06_19210.
* Acetaldehyde <=> Acetate. Acetaldehyde + NADP+ + H2O <=> Acetate + NADPH + H+ (R00711, EC 1.2.1.-). Catalysed by aldehyde dehydrogenase: I6I06_11250.
* Ethanol <=> Acetaldehyde. Ethanol + NADP+ <=> Acetaldehyde + NADPH + H+ (R00746, EC 1.1.1.2). Catalysed by alcohol dehydrogenase (NADP+): I6I06_21340.
* Ethanol <=> Acetaldehyde. Ethanol + NAD+ <=> Acetaldehyde + NADH + H+ (R00754, EC 1.1.1.1). Catalysed by alcohol dehydrogenase: I6I06_18770; S-(hydroxymethyl)glutathione dehydrogenase / alcohol dehydrogenase: I6I06_15145; alcohol dehydrogenase, propanol-preferring: I6I06_24715.
* D-Glucose 1-phosphate => alpha-D-Glucose. D-Glucose 1-phosphate + H2O <=> alpha-D-Glucose + Orthophosphate (R00947, EC 3.1.3.10). Catalysed by glucose-1-phosphatase: I6I06_23280.
* D-Glucose 1-phosphate <=> alpha-D-Glucose 6-phosphate (R00959, EC 5.4.2.2). Catalysed by phosphomannomutase / phosphoglucomutase: I6I06_08350.
* Ethanol <=> Acetaldehyde. Ethanol + 2 Ferricytochrome c <=> 2 Ferrocytochrome c + Acetaldehyde + 2 H+ (R05198, EC 1.1.2.8). Catalysed by alcohol dehydrogenase (cytochrome c): I6I06_22690.
* Ethanol => Acetaldehyde. Ethanol + Ubiquinone <=> Acetaldehyde + Ubiquinol (R09479, EC 1.1.5.5). Catalysed by alcohol dehydrogenase (quinone), cytochrome c subunit: I6I06_21605.

Compounds on the reference map, across all species:
Pyruvate; Acetyl-CoA; D-Glucose; Acetate; Oxaloacetate; Thiamin diphosphate; Phosphoenolpyruvate; Acetaldehyde; D-Fructose 6-phosphate; D-Glucose 1-phosphate; Glycerone phosphate; D-Glyceraldehyde 3-phosphate; (S)-Lactate; 3-Phospho-D-glycerate; beta-D-Glucose; 3-Phospho-D-glyceroyl phosphate; alpha-D-Glucose; D-Fructose 1,6-bisphosphate; Ethanol; 2-Phospho-D-glycerate; alpha-D-Glucose 6-phosphate; 2,3-Bisphospho-D-glycerate; beta-D-Glucose 6-phosphate; Salicin; 2-(alpha-Hydroxyethyl)thiamine diphosphate; Arbutin; Arbutin 6-phosphate; Salicin 6-phosphate; Enzyme N6-(lipoyl)lysine; Enzyme N6-(dihydrolipoyl)lysine; [Dihydrolipoyllysine-residue acetyltransferase] S-acetyldihydrolipoyllysine

Modules complete in this genome:
* Glycolysis, core module involving three-carbon compounds (M00002)
* Gluconeogenesis, oxaloacetate => fructose-6P (M00003)
* Pyruvate oxidation, pyruvate => acetyl-CoA (M00307)

Related pathways:
* Citrate cycle (TCA cycle); Pentose phosphate pathway; Starch and sucrose metabolism; Pyruvate metabolism; Propanoate metabolism; Carbon fixation by Calvin cycle
